Arginine biosynthesis - Leishmania braziliensis
KEGG pathway lbz00220
Organism: Leishmania braziliensis (Eukaryotes > Protists > Euglenozoa > Kinetoplasts)
Genes are placed on KEGG's reference pathway by orthology. The organism may not use every step.
Class: Metabolism > Amino acid metabolism

Reactions:
  N-Acetyl-L-citrulline => L-Citrulline. N-Acetyl-L-citrulline + H2O <=> Acetate + L-Citrulline (R09107, EC 3.5.1.16). Catalysed by acetylornithine deacetylase: LBRM_07_0280, LBRM_29_1660.
  Ammonia => L-Glutamine. ATP + L-Glutamate + Ammonia <=> ADP + Orthophosphate + L-Glutamine (R00253, EC 6.3.1.2). Catalysed by glutamine synthetase: LBRM_06_0350.
  L-Glutamine => Carbamoyl phosphate. 2 ATP + L-Glutamine + HCO3- + H2O <=> 2 ADP + Orthophosphate + L-Glutamate + Carbamoyl phosphate (R00575, EC 6.3.5.5). Catalysed by carbamoyl-phosphate synthase: LBRM_16_0600.
  N-Acetylornithine => L-Ornithine. N-Acetylornithine + H2O <=> Acetate + L-Ornithine (R00669, EC 3.5.1.16). Catalysed by acetylornithine deacetylase: LBRM_07_0280, LBRM_29_1660.
  L-Arginine => L-Ornithine + Urea. L-Arginine + H2O <=> L-Ornithine + Urea (R00551, EC 3.5.3.1). Catalysed by arginase: LBRM_34_1400.
  L-Glutamate <=> Ammonia. L-Glutamate + NAD+ + H2O <=> 2-Oxoglutarate + Ammonia + NADH + H+ (R00243, EC 1.4.1.2). Catalysed by glutamate dehydrogenase: GDH (LBRM_15_1050).
  L-Glutamate <=> Ammonia. L-Glutamate + NADP+ + H2O <=> 2-Oxoglutarate + Ammonia + NADPH + H+ (R00248, EC 1.4.1.4). Catalysed by glutamate dehydrogenase (NADP+): LBRM_28_3120.
  L-Glutamine => Ammonia. L-Glutamine + H2O <=> L-Glutamate + Ammonia (R00256, EC 6.3.5.5). Catalysed by carbamoyl-phosphate synthase: LBRM_16_0600.
  2-Oxoglutarate => L-Glutamate. L-Alanine + 2-Oxoglutarate <=> Pyruvate + L-Glutamate (R00258, EC 2.6.1.2). Catalysed by alanine transaminase: ALAT (LBRM_12_0630).
  2-Oxoglutarate => L-Glutamate. L-Aspartate + 2-Oxoglutarate <=> Oxaloacetate + L-Glutamate (R00355, EC 2.6.1.1). Catalysed by aspartate aminotransferase, cytoplasmic: LBRM_34_0810; aspartate aminotransferase, mitochondrial: LBRM_24_0370.
